Organism: Aquilegia oxysepala
Source: MapMan bin assignment (PLAZA 5.0)

Genes assigned to this bin (1):
- Aqoxy6G01518

MapMan bin: Multi-process regulation > TOR (Target Of Rapamycin) signalling > TORC complex > phosphatidylinositol kinase component TOR
Identifier: 27.10.1.1
Parent bin: Multi-process regulation > TOR (Target Of Rapamycin) signalling > TORC complex
